A KEGG organism pathway
Organism: Achromobacter mucicolens (Prokaryotes > Bacteria > Betaproteobacteria > Achromobacter)
Genes are placed on KEGG's reference pathway by orthology. The organism may not use every step.
Only part of this genome's gene assignments is listed here.

Genes:
  ffs (PE062_16720): signal recognition particle 4.5S RNA [K01983]
  secA (PE062_00125): preprotein translocase subunit SecA [K03070; EC 7.4.2.8]
  secB (PE062_21930): protein-export chaperone SecB [K03071]
  secD (PE062_17225): preprotein translocase subunit SecD [K03072]
  secE (PE062_23595): preprotein translocase subunit SecE [K03073]
  secF (PE062_17230): preprotein translocase subunit SecF [K03074]
  secG (PE062_02210): preprotein translocase subunit SecG [K03075]
  secY (PE062_23345): preprotein translocase subunit SecY [K03076]
  lepB (PE062_03055): signal peptidase I [K03100; EC 3.4.21.89]
  lspA (PE062_12560): signal peptidase II [K03101; EC 3.4.23.36]
  ffh (PE062_20635): signal recognition particle protein [K03106; EC 3.6.5.4]
  ftsY (PE062_19545): signal recognition particle-docking protein FtsY [K03110]
  tatA (PE062_24705): sec-independent protein translocase protein TatA [K03116]
  tatB (PE062_24700): sec-independent protein translocase protein TatB [K03117]
  tatC (PE062_24695): sec-independent protein translocase protein TatC [K03118]
  yajC (PE062_17220): preprotein translocase subunit YajC [K03210]
  yidC (PE062_23850): membrane protein insertase YidC [K03217]

This pathway is Protein export - Achromobacter mucicolens.
KEGG pathway amui03060
Class: Genetic Information Processing > Folding, sorting and degradation

The protein export is the active transport of proteins from the cytoplasm to the exterior of the cell, or to the periplasmic compartment in Gram-negative bacteria. The sec dependent pathway is the general protein export system that transports newly synthesized proteins into or across the cell membrane. The translocation channel is formed from a conserved trimeric membrane protein complex, called the Sec61/SecY complex. The twin-arginine translocation (Tat) pathway is another protein transport system that transports folded proteins in bacteria, archaea, and chloroplasts. Many Tat systems comprise three functionally different membrane proteins, TatA, TatB, and TatC, but TatA and TatE seem to have overlapping functions, with TatA having by far the more important role.
